EMBL GEMs Actinopolymorpha cephalotaxi CPCC 202808: Polyprenyl Metabolism
Organism: Actinopolymorpha cephalotaxi CPCC 202808
4 reactions and 1 gene.
The model file names no subsystems; reactions are grouped by the subsystem or pathway that their identifiers have in BiGG, VMH, KEGG or MetaCyc, so a group may be only a fragment of its pathway.

1. DCPDPS
   Farnesyl diphosphate + 7 Isopentenyl diphosphate => 7 Diphosphate + (E,E,E,E,E,E,E,Z,Z) Decaprenyl diphosphate  (cytosol)

2. UDPDPS2
   Isopentenyl diphosphate + (E,E,E,E,E,E,E,Z,Z) Decaprenyl diphosphate => Diphosphate + Undecaprenyl diphosphate  (cytosol)
   Genes: WP_092883318.1

3. Decaprenyl synthase, EC 2.5.1.91
   Farnesyl diphosphate + 7 Isopentenyl diphosphate => 7 Diphosphate + All trans Decaprenyl diphosphate  (cytosol)

4. Undecaprenyl-diphosphate synthase
   Isopentenyl diphosphate + All trans Decaprenyl diphosphate => Diphosphate + Undecaprenyl diphosphate  (cytosol)
   Genes: WP_092883318.1